Protein lipoylation via endogenous pathway in Babjeviella inositovora NRRL Y-12698

Class: Protein modification. Proteins placed by automatic annotation (unreviewed entries).

Sub-pathway: protein N(6)-(lipoyl)lysine from octanoyl-[acyl-carrier-protein]
Step 1 of 2: lipoyl(octanoyl) transferase (EC 2.3.1.181). Genes: BABINDRAFT_35424 (A0A1E3QT16)
  octanoyl-[ACP] + L-lysyl-[protein] = N(6)-octanoyl-L-lysyl-[protein] + holo-[ACP] + H(+) [RHEA:17665]
Step 2 of 2: lipoyl synthase (EC 2.8.1.8). Genes: BABINDRAFT_163908 (A0A1E3QH27)
  [[Fe-S] cluster scaffold protein carrying a second [4Fe-4S](2+) cluster] + N(6)-octanoyl-L-lysyl-[protein] + 2 oxidized [2Fe-2S]-[ferredoxin] + 2 S-adenosyl-L-methionine + 4 H(+) = [[Fe-S] cluster scaffold protein] + N(6)-[(R)-dihydrolipoyl]-L-lysyl-[protein] + 4 Fe(3+) + 2 hydrogen sulfide + 2 5'-deoxyadenosine + 2 L-methionine + 2 reduced [2Fe-2S]-[ferredoxin] [RHEA:16585]
